Pathway: Glutathione metabolism - Chryseobacterium wangxinyae
KEGG pathway cwg00480
Organism: Chryseobacterium wangxinyae (Prokaryotes > Bacteria > Bacteroidota > Chryseobacterium)
Genes are placed on KEGG's reference pathway by orthology. The organism may not use every step.
Only part of this genome's gene assignments is listed here.
Class: Metabolism > Metabolism of other amino acids

## Reactions
* NADP+ => NADPH. 6-Phospho-D-gluconate + NADP+ <=> D-Ribulose 5-phosphate + CO2 + NADPH + H+ (R01528, EC 1.1.1.44). Catalysed by 6-phosphogluconate dehydrogenase: gndA (PGH12_02205).
